Organism: Tenacibaculum soleae. Proteins placed by automatic annotation (unreviewed entries).

Sub-pathway: protein N(6)-(lipoyl)lysine from octanoyl-[acyl-carrier-protein]
Step 1 of 2: lipoyl(octanoyl) transferase (EC 2.3.1.181). Genes: lipB (BA195_04900, A0A1B9Y2J4)
  octanoyl-[ACP] + L-lysyl-[protein] = N(6)-octanoyl-L-lysyl-[protein] + holo-[ACP] + H(+) [RHEA:17665]
Step 2 of 2: lipoyl synthase (EC 2.8.1.8). Genes: lipA (BA195_10040, A0A1B9XY57)
  [[Fe-S] cluster scaffold protein carrying a second [4Fe-4S](2+) cluster] + N(6)-octanoyl-L-lysyl-[protein] + 2 oxidized [2Fe-2S]-[ferredoxin] + 2 S-adenosyl-L-methionine + 4 H(+) = [[Fe-S] cluster scaffold protein] + N(6)-[(R)-dihydrolipoyl]-L-lysyl-[protein] + 4 Fe(3+) + 2 hydrogen sulfide + 2 5'-deoxyadenosine + 2 L-methionine + 2 reduced [2Fe-2S]-[ferredoxin] [RHEA:16585]

Pathway: protein lipoylation via endogenous pathway (protein modification) in Tenacibaculum soleae.
